Organism: Genlisea aurea
Source: PlantRegMap
Method: promoter scan with the factor's binding motif, no further support

Genes with the motif in their promoter (209):
M569_08659, M569_03293, M569_16519, M569_03830, M569_01623, M569_11034, M569_13939, M569_03281, M569_09891, M569_00386, M569_16533, M569_13796, M569_00334, M569_14799, M569_01729, M569_07234, M569_05114, M569_03149, M569_04261, M569_17233, M569_07968, M569_08227, M569_09101, M569_13588, M569_13948,
M569_17372, M569_04153, M569_04821, M569_03984, M569_01883, M569_07389, M569_01230, M569_02930, M569_07972, M569_02535, M569_03734, M569_17058, M569_05140, M569_02115, M569_08275, M569_15180, M569_01743, M569_13389, M569_07171, M569_00509, M569_04076, M569_08279, M569_02070, M569_11962, M569_04945,
M569_07358, M569_14651, M569_02386, M569_14013, M569_01231, M569_15170, M569_01345, M569_00376, M569_10445, M569_00403, M569_08088, M569_04254, M569_12086, M569_00022, M569_16946, M569_12091, M569_07843, M569_12756, M569_09885, M569_07210, M569_14332, M569_17267, M569_05196, M569_00945, M569_04250,
M569_06719, M569_13997, M569_10878, M569_06560, M569_14762, M569_04306, M569_02229, M569_16337, M569_08908, M569_00720, M569_01934, M569_04911, M569_15410, M569_04005, M569_10824, M569_10111, M569_16787, M569_01691, M569_10848, M569_13129, M569_05232, M569_01926, M569_10511, M569_10183, M569_02125,
M569_13050, M569_11200, M569_07814, M569_12376, M569_13781, M569_08482, M569_07323, M569_15967, M569_09890, M569_08813, M569_10400, M569_01872, M569_08014, M569_05582, M569_04881, M569_10230, M569_00478, M569_09250, M569_00797, M569_09102, M569_04882, M569_08375, M569_11803, M569_05280, M569_03742,
M569_10026, M569_11259, M569_00397, M569_02711, M569_11668, M569_02975, M569_00994, M569_14367, M569_03991, M569_00942, M569_09622, M569_05397, M569_00898, M569_12508, M569_11143, M569_05960, M569_13156, M569_12837, M569_01971, M569_04899, M569_16788, M569_03135, M569_14741, M569_03332, M569_04249,
M569_07860, M569_05120, M569_08772, M569_04980, M569_10059, M569_05019, M569_05554, M569_04907, M569_16253, M569_12713, M569_10103, M569_06163, M569_07695, M569_09707, M569_08517, M569_05018, M569_04541, M569_10871, M569_08768, M569_03790, M569_07141, M569_11917, M569_13900, M569_14533, M569_02090,
M569_01518, M569_10773, M569_03791, M569_09694, M569_09710, M569_13397, M569_05151, M569_15118, M569_00792, M569_06012, M569_06287, M569_13890, M569_10785, M569_17558, M569_01357, M569_12586, M569_03424, M569_02929, M569_09830, M569_15260, M569_09071, M569_03827, M569_12410, M569_03844, M569_03068,
M569_12758, M569_16437, M569_10883, M569_04358, M569_00850, M569_14162, M569_13433, M569_11202, M569_17671

Regulon: M569_14089 targets
